Cholesterol metabolism in Slackia equolifaciens DSM 24851
Subsystem of AGORA2 Slackia equolifaciens DSM 24851, a genome-scale metabolic model of Slackia equolifaciens DSM 24851, version 2.01. It holds 3 reactions and 1 gene.

- Dimethylallyl diphosphate + Isopentenyl diphosphate => Geranyl diphosphate + Diphosphate in the cytosol. Dimethylallyltranstransferase (EC 2.5.1.1), no gene assigned.
- Geranyl diphosphate + Isopentenyl diphosphate => Farnesyl diphosphate + Diphosphate in the cytosol. Geranyltranstransferase (EC 2.5.1.10), no gene assigned.
- Farnesyl diphosphate + Isopentenyl diphosphate => Diphosphate + trans,trans,cis-Geranylgeranyl diphosphate in the cytosol. Farnesyltranstransferase (Trans, Trans, Cis-Geranylgeranyl Diphosphate-Generating) (EC 2.5.1.-), encoded by Slackia_equolifaciens_DSM_24851__.RAST.CDS.28.